Pathway: Mismatch repair - Sphingomonas sp. KC8
KEGG pathway spkc03430
Organism: Sphingomonas sp. KC8 (Prokaryotes > Bacteria > Alphaproteobacteria > Sphingomonas)
Projected from a reference pathway through KEGG orthologs, so not all of it need apply to this organism.
Class: Genetic Information Processing > Replication and repair

Genes:
* KC8_14775: DNA mismatch repair protein MutS [K03555]
* KC8_05705: DNA mismatch repair protein [K03572]
* KC8_03240: ATP-dependent DNA helicase UvrD [K03657; EC 5.6.2.4]
* KC8_11735: exodeoxyribonuclease VII large subunit [K03601; EC 3.1.11.6]
* KC8_19785: exodeoxyribonuclease VII, small subunit [K03602; EC 3.1.11.6]
* KC8_14560: single-stranded-DNA-specific exonuclease RecJ [K07462; EC 3.1.-.-]
* KC8_12505: single-stranded DNA-binding protein [K03111]
* KC8_13545: single-stranded DNA-binding protein [K03111]
* KC8_05595: DNA polymerase III subunit alpha [K02337; EC 2.7.7.7]
* KC8_14170: DNA polymerase III subunit beta [K02338; EC 2.7.7.7]
* KC8_01375: DNA polymerase III subunit gamma/tau [K02343; EC 2.7.7.7]
* KC8_12565: DNA polymerase III subunit delta [K02340; EC 2.7.7.7]
* KC8_01775: DNA polymerase III subunit delta' [K02341; EC 2.7.7.7]
* KC8_12655: DNA polymerase III subunit epsilon [K02342; EC 2.7.7.7]
* KC8_04895: hypothetical protein [K02339; EC 2.7.7.7]
* KC8_20065: NAD-dependent DNA ligase LigA [K01972; EC 6.5.1.2]
